L-histidine degradation into L-glutamate in Staphylococcus aureus subsp. aureus NCTC 8325

Class: Amino-acid degradation. Proteins placed by automatic annotation (unreviewed entries).

Sub-pathway: N-formimidoyl-L-glutamate from L-histidine
Step 2 of 3: urocanate hydratase (EC 4.2.1.49). Genes: hutU (SAOUHSC_02607, Q2FVT5)
  4-imidazolone-5-propanoate = trans-urocanate + H2O [RHEA:13101]
